Phenylpropanoid biosynthesis - Cornus florida (flowering dogwood)
KEGG pathway cflo00940
Organism: Cornus florida (flowering dogwood) (Eukaryotes > Plants > Eudicots > Dogwood family)
Derived from the reference map by orthology, which does not show that the pathway is active here.
Only part of this genome's gene assignments is listed here.
Class: Metabolism > Biosynthesis of other secondary metabolites

[Reactions]
  Caffeoyl-CoA => Feruloyl-CoA. S-Adenosyl-L-methionine + Caffeoyl-CoA <=> S-Adenosyl-L-homocysteine + Feruloyl-CoA (R01942, EC 2.1.1.104). Catalysed by caffeoyl-CoA O-methyltransferase: 132294097.
  Coniferyl aldehyde => 5-Hydroxyconiferaldehyde. Coniferyl aldehyde + NADPH + H+ + Oxygen <=> 5-Hydroxyconiferaldehyde + NADP+ + H2O (R06572, EC 1.14.13.-). Catalysed by ferulate-5-hydroxylase: 132266627.
  5-Hydroxyconiferaldehyde => Sinapoyl aldehyde. 5-Hydroxyconiferaldehyde + S-Adenosyl-L-methionine <=> Sinapoyl aldehyde + S-Adenosyl-L-homocysteine (R06576, EC 2.1.1.68). Catalysed by caffeic acid 3-O-methyltransferase / acetylserotonin O-methyltransferase / flavone 3'-O-methyltransferase: 132282783.
  Caffeyl alcohol => Coniferyl alcohol. Caffeyl alcohol + S-Adenosyl-L-methionine <=> Coniferyl alcohol + S-Adenosyl-L-homocysteine (R06575, EC 2.1.1.68). Catalysed by caffeic acid 3-O-methyltransferase / acetylserotonin O-methyltransferase / flavone 3'-O-methyltransferase: 132282783.
  Coniferyl alcohol <=> Guaiacyl lignin (R02596, EC 1.11.1.7). Catalysed by peroxiredoxin 6: 132273392.
  Coniferyl alcohol => 5-Hydroxyconiferyl alcohol. Coniferyl alcohol + NADPH + H+ + Oxygen <=> 5-Hydroxyconiferyl alcohol + NADP+ + H2O (R06573, EC 1.14.13.-). Catalysed by ferulate-5-hydroxylase: 132266627.
  5-Hydroxyconiferyl alcohol => Sinapyl alcohol. 5-Hydroxyconiferyl alcohol + S-Adenosyl-L-methionine <=> Sinapyl alcohol + S-Adenosyl-L-homocysteine (R06577, EC 2.1.1.68). Catalysed by caffeic acid 3-O-methyltransferase / acetylserotonin O-methyltransferase / flavone 3'-O-methyltransferase: 132282783.
  Sinapyl alcohol <=> Syringyl lignin (R03919, EC 1.11.1.7). Catalysed by peroxiredoxin 6: 132273392.
  5-Hydroxyconiferyl alcohol <=> 5-Hydroxy-guaiacyl lignin (R07443, EC 1.11.1.7). Catalysed by peroxiredoxin 6: 132273392.
  Caffeic aldehyde => Coniferyl aldehyde. Caffeic aldehyde + S-Adenosyl-L-methionine <=> Coniferyl aldehyde + S-Adenosyl-L-homocysteine (R06574, EC 2.1.1.68). Catalysed by caffeic acid 3-O-methyltransferase / acetylserotonin O-methyltransferase / flavone 3'-O-methyltransferase: 132282783.
  Coniferyl aldehyde => Ferulate. Coniferyl aldehyde + H2O + NAD+ <=> Ferulate + NADH + H+ (R05700, EC 1.2.1.68). Catalysed by coniferyl-aldehyde dehydrogenase: 132277212.
  5-Hydroxyferuloyl-CoA => Sinapoyl-CoA. 5-Hydroxyferuloyl-CoA + S-Adenosyl-L-methionine <=> Sinapoyl-CoA + S-Adenosyl-L-homocysteine (R06578, EC 2.1.1.104). Catalysed by caffeoyl-CoA O-methyltransferase: 132294097.
  Sinapoyl aldehyde => Sinapate. Sinapoyl aldehyde + NAD+ + H2O <=> Sinapate + NADH + H+ (R07441, EC 1.2.1.68). Catalysed by coniferyl-aldehyde dehydrogenase: 132277212.
  Sinapoyl aldehyde => Sinapate. Sinapoyl aldehyde + NADP+ + H2O <=> Sinapate + NADPH + H+ (R07442, EC 1.2.1.68). Catalysed by coniferyl-aldehyde dehydrogenase: 132277212.
  Ferulate => 5-Hydroxyferulic acid. Ferulate + NADPH + H+ + Oxygen <=> 5-Hydroxyferulic acid + NADP+ + H2O (R07440, EC 1.14.13.-). Catalysed by ferulate-5-hydroxylase: 132266627.
  5-Hydroxyferulic acid => Sinapate. S-Adenosyl-L-methionine + 5-Hydroxyferulic acid <=> S-Adenosyl-L-homocysteine + Sinapate (R02379, EC 2.1.1.68). Catalysed by caffeic acid 3-O-methyltransferase / acetylserotonin O-methyltransferase / flavone 3'-O-methyltransferase: 132282783.
  Coniferyl aldehyde => Ferulate. Coniferyl aldehyde + H2O + NADP+ <=> Ferulate + NADPH + H+ (R05701, EC 1.2.1.68). Catalysed by coniferyl-aldehyde dehydrogenase: 132277212.
  Caffeate => Ferulate. S-Adenosyl-L-methionine + Caffeate <=> S-Adenosyl-L-homocysteine + Ferulate (R03366, EC 2.1.1.68). Catalysed by caffeic acid 3-O-methyltransferase / acetylserotonin O-methyltransferase / flavone 3'-O-methyltransferase: 132282783.
  4-Coumaryl alcohol <=> p-Hydroxyphenyl lignin (R04007, EC 1.11.1.7). Catalysed by peroxiredoxin 6: 132273392.
  5-O-Caffeoylshikimic acid => Caffeate. 5-O-Caffeoylshikimic acid + H2O <=> Caffeate + Shikimate (R10701, EC 3.1.1.-). Catalysed by caffeoylshikimate esterase: 132284512.

[Modules complete in this genome]
  Monolignol biosynthesis, phenylalanine/tyrosine => monolignol (M00039)
